AGORA2 Stenotrophomonas maltophilia Ab55555: Arginine and proline metabolism
Organism: Stenotrophomonas maltophilia Ab55555
33 reactions and 43 genes.

- 1-Pyrroline-4-hydroxy-2-carboxylate + H2O + H+ ⇌ 2,5-Dioxopentanoate + Ammonium in the cytosol. 1-Pyrroline-4-hydroxy-2-carboxylate aminohydrolase (decyclizing) (EC 3.5.4.22), encoded by A1OC_RS18825.
- 5-Deoxyadenosine + H2O → 5-deoxyribose + Adenine in the cytosol. 5-deoxyadenosine nuclosidase, no gene assigned.
- N(2)-acetyl-L-ornithine + Carbamoyl phosphate → N-Acetyl-L-citrulline + phosphate in the cytosol. N-acetylornithine carbamoyltransferase (EC 2.1.3.9), encoded by A1OC_RS06955 or (tkt or A1OC_RS04545).
- N(2)-acetyl-L-ornithine + 2-Oxoglutarate ⇌ 2-acetamido-5-oxopentanoate + L-glutamate in the cytosol. acetylornithine transaminase (EC 2.6.1.11), encoded by 1183154.3.2991_7.peg.
- ATP + L-glutamate → ADP + L-Glutamate 5-phosphate in the cytosol. glutamate 5-kinase (EC 2.7.2.11), encoded by 1183154.3.2988.peg.
- L-Glutamate 5-phosphate + H+ + NADPH ⇌ L-Glutamate 5-semialdehyde + NADP+ + phosphate in the cytosol. Glutamate-5-semialdehyde dehydrogenase, reversible (EC 1.2.1.41), encoded by 1183154.3.2987.peg.
- N(2)-acetyl-L-ornithine + L-glutamate ⇌ N-acetyl-L-glutamate(2-) + Ornithine in the cytosol. ornithine transacetylase (EC 2.3.1.35), encoded by 1183154.3.2994_17.peg.
- N-acetyl-L-glutamate(2-) + ATP → N-acetyl-L-gamma-glutamyl phosphate(3-) + ADP in the cytosol. acetylglutamate kinase (EC 2.7.2.8), encoded by (A1OC_RS06970 or K7574_RS13875) or (A1OC_RS06970 or K7574_RS13875).
- 4-Aminobutanoate + L-arginine ⇌ 4-Guanidinobutanoate + Ornithine in the cytosol. L-Arginine:glycine amidinotransferase, encoded by K7574_RS03740 or A1OC_RS18305.
- 4-Guanidinobutanoate + H2O ⇌ 4-Aminobutanoate + Urea in the cytosol. 4-Guanidinobutanoate amidinohydrolase, encoded by A1OC_RS03410 or A1OC_RS08665 or WP_032965903.1.
- H2O + 2 H+ + Urea → CO2 + 2 Ammonium in the cytosol. urease (EC 3.5.1.5), encoded by A1OC_RS12215.
- S-Adenosyl-L-methionine + H+ → S-Adenosylmethioninamine + CO2 in the cytosol. Adenosylmethionine Decarboxylase (EC 4.1.1.50), encoded by A1OC_RS02275.
- 4-Guanidinobutanamide + H2O → 4-Guanidinobutanoate + Ammonium in the cytosol. amidase (EC 3.5.1.4), encoded by A1OC_RS12215 or A1OC_RS07125.
- H2O + 2-Phenylacetamide → Ammonium + phenylacetate in the cytosol. amidase (EC 3.5.1.4), encoded by A1OC_RS07125 or A1OC_RS12215.
- Acetamide + H2O → Acetate + Ammonium in the cytosol. amidase (EC 3.5.1.4), encoded by A1OC_RS07125 or A1OC_RS12215.
- Acrylamide + H2O → acrylate + Ammonium in the cytosol. amidase (EC 3.5.1.4), encoded by A1OC_RS12215 or A1OC_RS07125.
- L-arginine + H+ → agmatinium(2+) + CO2 in the cytosol. arginine decarboxylase (EC 4.1.1.19), encoded by A1OC_RS02000 or WP_005411370.1.
- agmatinium(2+) + H2O → N-Carbamoylputrescine + Ammonium in the cytosol. Agmantine deiminase (EC 3.5.3.12), encoded by A1OC_RS07780 or WP_005410205.1 or A1OC_RS12210.
- L-arginine ⇌ D-arginine in the cytosol. Arginine racemase, encoded by A1OC_RS05755.
- creatinine + H2O + H+ ⇌ N-Methylhydantoin + Ammonium in the cytosol. Creatinine iminohydrolase, encoded by A1OC_RS02930 or A1OC_RS18800.
- 2-Oxoglutarate + erythro-4-hydroxy-L-glutamate(1-) → 4-hydroxy-2-oxoglutarate(2-) + L-glutamate in the cytosol. L-Erythro-4-Hydroxyglutamate:2-Oxoglutarate Aminotransferase (EC 2.6.1.1), encoded by WP_005411770.1.
- 4-hydroxy-2-oxoglutarate(2-) ⇌ glyoxylate + Pyruvate in the cytosol. 2-dehydro-3-deoxy-phosphogluconate aldolase (EC 4.1.2.14), encoded by ((A1OC_RS13195 or A1OC_RS00035) and (A1OC_RS13195 or A1OC_RS00035)) or (A1OC_RS13195 or A1OC_RS00035).
- gamma-glutamyl-gamma-butyraldehyde + H2O + NADP+ ⇌ gamma-glutamyl-gamma aminobutyric acid + 2 H+ + NADPH in the cytosol. gamma-glutamyl-gamma aminobutyric acid dehydrogenase (EC 1.2.1.-), encoded by A1OC_RS14925 or (A1OC_RS06370 or K7574_RS14520).
- gamma-glutamyl-gamma-butyraldehyde + H2O + NAD+ ⇌ gamma-glutamyl-gamma aminobutyric acid + 2 H+ + NADH in the cytosol. Gamma-glutamyl-gamma aminobutyric acid dehydrogenase, NAD (EC 1.2.1.-), encoded by A1OC_RS14925 or (A1OC_RS06370 or K7574_RS14520).
- 5-Methylthioadenosine + phosphate → 5-Methylthio-5-deoxy-D-ribose 1-phosphate + Adenine in the cytosol. 5-Methylthioadenosine Phosphorylase (EC 2.4.2.28), encoded by K7574_RS15355.
- 5-Methylthio-5-deoxy-D-ribose 1-phosphate ⇌ 5-Methylthio-5-deoxy-D-ribulose 1-phosphate in the cytosol. 5-Methylthioribose-1-Phosphate Isomerase (EC 5.3.1.23), encoded by A1OC_RS07720 or WP_005410219.1.
- 5-Methylthio-5-deoxy-D-ribulose 1-phosphate → 2,3-diketo-5-methylthio-1-phosphopentane + H2O in the cytosol. 5-Methylthio-5-Deoxy-D-Ribulose 1-Phosphate Dehydratase (EC 4.2.1.109), encoded by A1OC_RS11425 or WP_032966041.1.
- NADP+ + L-proline ⇌ 1-Pyrroline-5-carboxylate + 2 H+ + NADPH in the cytosol. L-ProlineNADP+ 5-oxidoreductase (EC 1.5.1.2), encoded by A1OC_RS17030 or proC.
- NAD+ + L-proline → 1-Pyrroline-5-carboxylate + 2 H+ + NADH in the cytosol. L-ProlineNAD+ 5-Oxidoreductase (EC 1.5.1.2, 1.5.99.8), encoded by A1OC_RS17030 or proC.
- FAD + L-proline → 1-Pyrroline-5-carboxylate + FADH2 + H+ in the cytosol. Proline Dehydrogenase (EC 1.5.-.-, 1.5.99.8), encoded by A1OC_RS20145.
- trans-4-hydroxy-L-proline + FAD ⇌ L-1-Pyrroline-3-hydroxy-5-carboxylate + FADH2 + H+ in the cytosol. Proline dehydrogenase (trans-4-Hydroxy-L-proline) (EC 1.5.99.8), encoded by A1OC_RS20145.
- Putrescine + Spermidine ⇌ trimethylenediaminium + Homospermidine in the cytosol. Spermidine:putrescine 4-aminobutyltransferase, encoded by (A1OC_RS05410 or K7574_RS15780) or K7574_RS16240.
- 2 Putrescine ⇌ Homospermidine + Ammonium in the cytosol. Putrescine:putrescine 4-aminobutyltransferase (ammonia-forming), encoded by K7574_RS15780 or A1OC_RS05410.